CDP-diacylglycerol biosynthesis in Anaerosphaera multitolerans

Class: Phospholipid metabolism. Proteins placed by automatic annotation (unreviewed entries).

Sub-pathway: CDP-diacylglycerol from sn-glycerol 3-phosphate
Step 3 of 3: phosphatidate cytidylyltransferase (EC 2.7.7.41). Genes: EF514_08890 (A0A437S594)
  a 1,2-diacyl-sn-glycero-3-phosphate + CTP + H(+) = a CDP-1,2-diacyl-sn-glycerol + diphosphate [RHEA:16229]
